Pyruvate fermentation in Arcanobacterium phocae

Class: Fermentation. Proteins placed by automatic annotation (unreviewed entries).

Sub-pathway: formate from pyruvate
Step 1 of 1: formate C-acetyltransferase (EC 2.3.1.54). Genes: SAMN04489737_1790 (A0A1H2LP78)
  formate + acetyl-CoA = pyruvate + CoA [RHEA:11844]
